7-cyano-7-deazaguanine biosynthesis in Methylocystis heyeri

Class: Purine metabolism. Proteins placed by automatic annotation (unreviewed entries).

Member: 6-carboxytetrahydropterin synthase (EC 4.1.2.50). Genes: H2LOC_007665 (A0A6B8KGI1), H2LOC_012270 (A0A6B8KIR2)
  7,8-dihydroneopterin 3'-triphosphate + H2O = 6-carboxy-5,6,7,8-tetrahydropterin + triphosphate + acetaldehyde + 2 H(+) [RHEA:27966]
Member: 7-carboxy-7-deazaguanine synthase (EC 4.3.99.3). Genes: queE (H2LOC_007670, A0A6B8KB45)
  6-carboxy-5,6,7,8-tetrahydropterin + H(+) = 7-carboxy-7-carbaguanine + NH4(+) [RHEA:27974]
Member: 7-cyano-7-deazaguanine synthase (EC 6.3.4.20). Genes: queC (H2LOC_007435, A0A6B8KD83)
  7-carboxy-7-carbaguanine + NH4(+) + 2 ATP = 7-cyano-7-carbaguanine + 2 AMP + 2 diphosphate + 2 H(+) [RHEA:27982]
